A KEGG organism pathway
Organism: Streptomyces alboflavus (Prokaryotes > Bacteria > Actinomycetota > Streptomyces)
Projected from a reference pathway through KEGG orthologs, so not all of it need apply to this organism.

Reactions
Propenoyl-CoA <=> 3-Hydroxypropionyl-CoA. 3-Hydroxypropionyl-CoA <=> Propenoyl-CoA + H2O (R03045, EC 4.2.1.17). Catalysed by enoyl-CoA hydratase: SMD44_06051; 3-hydroxyacyl-CoA dehydrogenase / enoyl-CoA hydratase / 3-hydroxybutyryl-CoA epimerase: fadJ (SMD44_07274).
3-Oxopropanoate => Acetyl-CoA. 3-Oxopropanoate + CoA + NAD+ <=> Acetyl-CoA + CO2 + NADH + H+ (R00705, EC 1.2.1.18, 1.2.1.27). Catalysed by malonate-semialdehyde dehydrogenase (acetylating) / methylmalonate-semialdehyde dehydrogenase: mmsA (SMD44_03026), mmsA (SMD44_08361).
3-Oxopropanoate => Acetyl-CoA. 3-Oxopropanoate + CoA + NADP+ <=> Acetyl-CoA + CO2 + NADPH + H+ (R00706, EC 1.2.1.18). Catalysed by malonate-semialdehyde dehydrogenase (acetylating) / methylmalonate-semialdehyde dehydrogenase: mmsA.
beta-Alanine <=> 3-Oxopropanoate. beta-Alanine + 2-Oxoglutarate <=> 3-Oxopropanoate + L-Glutamate (R00908, EC 2.6.1.19, 2.6.1.55). Catalysed by 4-aminobutyrate aminotransferase: puuE (SMD44_06976); 4-aminobutyrate aminotransferase / (S)-3-amino-2-methylpropionate transaminase / 5-aminovalerate transaminase: gabT (SMD44_06295); taurine---2-oxoglutarate transaminase: SMD44_04662.
beta-Alanine => Pantothenate. ATP + (R)-Pantoate + beta-Alanine <=> AMP + Diphosphate + Pantothenate (R02473, EC 6.3.2.1). Catalysed by pantoate--beta-alanine ligase: panC (SMD44_04877).
L-Aspartate => beta-Alanine. L-Aspartate <=> beta-Alanine + CO2 (R00489, EC 4.1.1.15). Catalysed by glutamate decarboxylase: SMD44_04844.
5,6-Dihydrouracil <=> 3-Ureidopropionate. 5,6-Dihydrouracil + H2O <=> 3-Ureidopropionate (R02269, EC 3.5.2.2). Catalysed by dihydropyrimidinase: SMD44_06977.
3-Ureidopropionate <=> beta-Alanine. 3-Ureidopropionate + H2O <=> beta-Alanine + CO2 + Ammonia (R00905, EC 3.5.1.6). Catalysed by beta-ureidopropionase: aguB (SMD44_06975); beta-ureidopropionase / N-carbamoyl-L-amino-acid hydrolase: SMD44_03413.
3-Aminopropanal => beta-Alanine. 3-Aminopropanal + NAD+ + H2O <=> beta-Alanine + NADH + H+ (R00904, EC 1.2.1.3). Catalysed by aldehyde dehydrogenase (NAD+): SMD44_00798, SMD44_01788, SMD44_02556, SMD44_04839, SMD44_05508.
4-Aminobutyraldehyde => 4-Aminobutanoate. 4-Aminobutyraldehyde + NAD+ + H2O <=> 4-Aminobutanoate + NADH + H+ (R02549, EC 1.2.1.3). Catalysed by aldehyde dehydrogenase (NAD+): SMD44_00798, SMD44_01788, SMD44_02556, SMD44_04839, SMD44_05508.
1,3-Diaminopropane => 3-Aminopropanal. 1,3-Diaminopropane + Oxygen + H2O <=> 3-Aminopropanal + Ammonia + Hydrogen peroxide (R03139, EC 1.4.3.21). Catalysed by primary-amine oxidase: SMD44_06707.

Compounds on the reference map, across all species
Acetyl-CoA; L-Aspartate; Malonyl-CoA; beta-Alanine; Propanoyl-CoA; Uracil; L-Histidine; 3-Oxopropanoate; Spermidine; 4-Aminobutanoate; Malonate; Carnosine; 5,6-Dihydrouracil; 4-Aminobutyraldehyde; Spermine; Propynoate; Pantothenate; Propenoyl-CoA; 1,3-Diaminopropane; 3-Hydroxypropanoate; N-Acetyl-beta-alanine; beta-Alanyl-N(pi)-methyl-L-histidine; beta-Alanyl-CoA; 3-Ureidopropionate; D-4'-Phosphopantothenate; Quinolinate; beta-Alanyl-L-arginine; beta-Alanyl-L-lysine; 3-Aminopropanal; 3-Hydroxypropionyl-CoA; beta-Nitropropanoate; 3-Aminopropiononitrile

Name of this pathway: beta-Alanine metabolism - Streptomyces alboflavus
KEGG pathway salf00410
Class: Metabolism > Metabolism of other amino acids

Related pathways
Fatty acid biosynthesis; Pyrimidine metabolism; Alanine, aspartate and glutamate metabolism; Arginine and proline metabolism; Cyanoamino acid metabolism; Propanoate metabolism; Pantothenate and CoA biosynthesis
